Organism: Flavobacterium segetis. Proteins placed by automatic annotation (unreviewed entries).

Sub-pathway: D-glyceraldehyde 3-phosphate and glycerone phosphate from D-glucose
Step 2 of 4: glucose-6-phosphate isomerase (EC 5.3.1.9). Genes: pgi (SAMN05444396_103173, A0A1M5FZK6)
  alpha-D-glucose 6-phosphate = beta-D-fructose 6-phosphate [RHEA:11816]
Step 3 of 4: 6-phosphofructokinase (EC 2.7.1.11). Genes: pfkA (SAMN05444396_10914, A0A1M5IZP5)
  beta-D-fructose 6-phosphate + ATP = beta-D-fructose 1,6-bisphosphate + ADP + H(+) [RHEA:16109]
Step 4 of 4: fructose-bisphosphate aldolase (EC 4.1.2.13). Genes: SAMN05444396_102162 (A0A1M5F6D6)
  beta-D-fructose 1,6-bisphosphate = D-glyceraldehyde 3-phosphate + dihydroxyacetone phosphate [RHEA:14729]

Sub-pathway: D-glyceraldehyde 3-phosphate from glycerone phosphate
Step 1 of 1: triose-phosphate isomerase (EC 5.3.1.1). Genes: tpiA (SAMN05444396_105246, A0A1M5HQ77)
  D-glyceraldehyde 3-phosphate = dihydroxyacetone phosphate [RHEA:18585]

Sub-pathway: pyruvate from D-glyceraldehyde 3-phosphate
Step 2 of 5: phosphoglycerate kinase (EC 2.7.2.3). Genes: pgk (SAMN05444396_103367, A0A1M5G9M3)
  (2R)-3-phosphoglycerate + ATP = (2R)-3-phospho-glyceroyl phosphate + ADP [RHEA:14801]
Step 3 of 5: phosphoglycerate mutase (2,3-diphosphoglycerate-dependent) (EC 5.4.2.11); phosphoglycerate mutase (2,3-diphosphoglycerate-independent) (EC 5.4.2.12). Genes: gpmI (SAMN05444396_104304, A0A1M5H1E6)
  (2R)-2-phosphoglycerate = (2R)-3-phosphoglycerate [RHEA:15901]
Step 4 of 5: phosphopyruvate hydratase (EC 4.2.1.11). Genes: eno (SAMN05444396_10759, A0A1M5IH61)
  (2R)-2-phosphoglycerate = phosphoenolpyruvate + H2O [RHEA:10164]
Step 5 of 5: pyruvate kinase (EC 2.7.1.40). Genes: SAMN05444396_103164 (A0A1M5G099)
  pyruvate + ATP = phosphoenolpyruvate + ADP + H(+) [RHEA:18157]

Pathway: glycolysis (carbohydrate degradation) in Flavobacterium segetis.
